Organism: Ectothiorhodospira magna. Proteins placed by automatic annotation (unreviewed entries).

Sub-pathway: FAD from FMN
Step 1 of 1: FAD synthase (EC 2.7.7.2); riboflavin kinase (EC 2.7.1.26). Genes: SAMN05421693_11841 (A0A1H9DQ89)
  FMN + ATP + H(+) = FAD + diphosphate [RHEA:17237]
  riboflavin + ATP = FMN + ADP + H(+) [RHEA:14357]

Pathway: FAD biosynthesis (cofactor biosynthesis) in Ectothiorhodospira magna.
